A KEGG organism pathway
Organism: Phyllostomus discolor (pale spear-nosed bat) (Eukaryotes > Animals > Mammals > Chiroptera)
The steps and any description are KEGG's general ones. This genome's genes are matched to them by orthology.

[Reaction sequence 1]
Step 1: Lactosylceramide => GM3. CMP-N-acetylneuraminate + Lactosylceramide <=> CMP + GM3 (R05937, EC 2.4.3.9). Catalysed by lactosylceramide alpha-2,3-sialyltransferase (sialyltransferase 9): ST3GAL5 (114500089).
Step 2: GM3 => GD3. CMP-N-acetylneuraminate + GM3 <=> CMP + GD3 (R05940, EC 2.4.3.8). Catalysed by alpha-N-acetylneuraminate alpha-2,8-sialyltransferase (sialyltransferase 8A): ST8SIA1 (114513284).
Step 3: GD3 => GT3. CMP-N-acetylneuraminate + GD3 <=> CMP + GT3 (R05947, EC 2.4.3.8). Catalysed by alpha-N-acetyl-neuraminate alpha-2,8-sialyltransferase (sialyltransferase 8E): ST8SIA5 (114506755); alpha-N-acetylneuraminate alpha-2,8-sialyltransferase (sialyltransferase 8A): ST8SIA1.

[Further reactions]
* Lactosylceramide => GA2. UDP-N-acetyl-D-galactosamine + Lactosylceramide <=> UDP + GA2 (R05938, EC 2.4.1.92). Catalysed by (N-Acetylneuraminyl)-galactosylglucosylceramide N-acetylgalactosaminyltransferase: B4GALNT1 (114513768).
* GA2 => Asialo-GM1. UDP-D-galactose + GA2 <=> UDP + Asialo-GM1 (R05956, EC 2.4.1.62). Catalysed by ganglioside galactosyltransferase: B3GALT4 (114495132).
* Asialo-GM1 => GM1b. CMP-N-acetylneuraminate + Asialo-GM1 <=> CMP + GM1b (R05957, EC 2.4.3.2). Catalysed by beta-galactoside alpha-2,3-sialyltransferase (sialyltransferase 4A): ST3GAL1 (114514682); beta-galactoside alpha-2,3-sialyltransferase (sialyltransferase 4B): ST3GAL2 (114488126).
* GM1b => GD1c. CMP-N-acetylneuraminate + GM1b <=> CMP + GD1c (R05958). Catalysed by alpha-N-acetyl-neuraminate alpha-2,8-sialyltransferase (sialyltransferase 8E): ST8SIA5.
* GM1b => GD1a. CMP-N-acetylneuraminate + GM1b <=> CMP + GD1a (R05959, EC 2.4.3.7). Catalysed by N-acetylgalactosaminide alpha-2,6-sialyltransferase (sialyltransferase 7C): ST6GALNAC3 (114497701); N-acetylgalactosaminide alpha-2,6-sialyltransferase (sialyltransferase 7D): ST6GALNAC4 (114498801); N-acetylgalactosaminide alpha-2,6-sialyltransferase (sialyltransferase 7E): ST6GALNAC5 (114497377); N-acetylgalactosaminide alpha-2,6-sialyltransferase (sialyltransferase 7F): ST6GALNAC6 (114497884).
* GM3 => GM2. UDP-N-acetyl-D-galactosamine + GM3 <=> UDP + GM2 (R05939, EC 2.4.1.92). Catalysed by (N-Acetylneuraminyl)-galactosylglucosylceramide N-acetylgalactosaminyltransferase: B4GALNT1.
* GM2 => GM1. UDP-D-galactose + GM2 <=> UDP + GM1 (R05941, EC 2.4.1.62). Catalysed by ganglioside galactosyltransferase: B3GALT4.
* GM1 => GD1a. CMP-N-acetylneuraminate + GM1 <=> CMP + GD1a (R05942, EC 2.4.3.2). Catalysed by beta-galactoside alpha-2,3-sialyltransferase (sialyltransferase 4A): ST3GAL1; beta-galactoside alpha-2,3-sialyltransferase (sialyltransferase 4B): ST3GAL2.
* GD1a => GT1a. CMP-N-acetylneuraminate + GD1a <=> CMP + GT1a (R05943, EC 2.4.3.-). Catalysed by alpha-N-acetyl-neuraminate alpha-2,8-sialyltransferase (sialyltransferase 8E): ST8SIA5.
* GD1a => GT1aalpha. CMP-N-acetylneuraminate + GD1a <=> CMP + GT1aalpha (R05945). Catalysed by N-acetylgalactosaminide alpha-2,6-sialyltransferase (sialyltransferase 7F): ST6GALNAC6.
* GM1 => GM2. GM1 + H2O <=> GM2 + D-Galactose (R06010, EC 3.2.1.23). Catalysed by beta-galactosidase: GLB1 (114501877).
* GM2 => GM3. GM2 + H2O <=> GM3 + N-Acetyl-D-galactosamine (R06004, EC 3.2.1.52). Catalysed by hexosaminidase: HEXB (114490166), HEXA (114492663).
* GD3 => GD2. UDP-N-acetyl-D-galactosamine + GD3 <=> UDP + GD2 (R05946, EC 2.4.1.92). Catalysed by (N-Acetylneuraminyl)-galactosylglucosylceramide N-acetylgalactosaminyltransferase: B4GALNT1.
* GD2 => GD1b. UDP-D-galactose + GD2 <=> UDP + GD1b (R05948, EC 2.4.1.62). Catalysed by ganglioside galactosyltransferase: B3GALT4.
* GD1b => GT1b. CMP-N-acetylneuraminate + GD1b <=> CMP + GT1b (R05949, EC 2.4.3.2). Catalysed by beta-galactoside alpha-2,3-sialyltransferase (sialyltransferase 4A): ST3GAL1; beta-galactoside alpha-2,3-sialyltransferase (sialyltransferase 4B): ST3GAL2.
* GT1b => GQ1b. CMP-N-acetylneuraminate + GT1b <=> CMP + GQ1b (R05950, EC 2.4.99.-). Catalysed by alpha-N-acetyl-neuraminate alpha-2,8-sialyltransferase (sialyltransferase 8E): ST8SIA5.
* GT1b => GQ1balpha. CMP-N-acetylneuraminate + GT1b <=> CMP + GQ1balpha (R05951). Catalysed by N-acetylgalactosaminide alpha-2,6-sialyltransferase (sialyltransferase 7F): ST6GALNAC6.
* GT3 => GT2. UDP-N-acetyl-D-galactosamine + GT3 <=> UDP + GT2 (R05952, EC 2.4.1.92). Catalysed by (N-Acetylneuraminyl)-galactosylglucosylceramide N-acetylgalactosaminyltransferase: B4GALNT1.
* GT2 => GT1c. UDP-D-galactose + GT2 <=> UDP + GT1c (R05953, EC 2.4.1.62). Catalysed by ganglioside galactosyltransferase: B3GALT4.

[Other genes on the map]
* SLC33A1 (114490535): MFS transporter, PAT family, solute carrier family 33 (acetyl-CoA transportor), member 1 [K03372; EC 2.3.1.-]

The pathway described above: Glycosphingolipid biosynthesis - ganglio series - Phyllostomus discolor (pale spear-nosed bat)
KEGG pathway pdic00604
Class: Metabolism > Glycan biosynthesis and metabolism

[Modules complete in this genome]
* Glycosphingolipid biosynthesis, ganglio series, LacCer => GT3 (M00069)
